Blood group systems biosynthesis

Organism: Canis familiaris
Source: Reactome R-CFA-9033658; GO: oligosaccharide biosynthetic process (GO:0009312)

Inferred computationally, by protein orthology, from the curated human pathway; names of forms and residue numbers follow that pathway's proteins.

Evidence (PubMed): 20308598, 25696886, 29093749, 26875891, 28031957, 10791886, 24120598, 17755773, 23716146, 10880463, 27599872

Parent pathway: Carbohydrate metabolism
Child pathways:
- ABO blood group biosynthesis
- Lewis blood group biosynthesis

Participating genes (sub-pathways included) (14): B3GALT2, B3GALT4, B3GALT5, B4GALNT2, FUT2, FUT4, FUT5, FUT7, FUT9, LOC100685413, ST3GAL3, ST3GAL4, ST3GAL6, ST6GALNAC6